# Butanoate metabolism - Dermabacter vaginalis
KEGG pathway dva00650
Organism: Dermabacter vaginalis (Prokaryotes > Bacteria > Actinomycetota > Dermabacter)
Derived from the reference map by orthology, which does not show that the pathway is active here.
Only part of this genome's gene assignments is listed here.
Class: Metabolism > Carbohydrate metabolism

## Reactions
  Acetoacetyl-CoA + Acetyl-CoA => (S)-3-Hydroxy-3-methylglutaryl-CoA. (S)-3-Hydroxy-3-methylglutaryl-CoA + CoA <=> Acetyl-CoA + H2O + Acetoacetyl-CoA (R01978, EC 2.3.3.10). Catalysed by hydroxymethylglutaryl-CoA synthase: DAD186_12880.
  Pyruvate => Acetyl-CoA. Acetyl-CoA + Formate <=> CoA + Pyruvate (R00212, EC 2.3.1.54). Catalysed by formate C-acetyltransferase: DAD186_05760.
  Pyruvate => (S)-2-Acetolactate. (S)-2-Acetolactate + CO2 <=> 2 Pyruvate (R00226, EC 2.2.1.6). Catalysed by acetolactate synthase I/II/III large subunit: DAD186_13100; acetolactate synthase I/III small subunit: DAD186_13090.
  Butanal => Butanoyl-CoA. Butanal + CoA + NAD+ <=> Butanoyl-CoA + NADH + H+ (R01172, EC 1.2.1.10). Catalysed by acetaldehyde dehydrogenase / alcohol dehydrogenase: DAD186_05040.
